Oxylipin biosynthesis in Medicago truncatula

Class: Lipid metabolism. Proteins placed by automatic annotation (unreviewed entries).

Member: linoleate 9S-lipoxygenase (EC 1.13.11.58). Genes: MTR_1g083020 (G7I850), MTR_1g104650 (G7ID71), MTR_2g099560 (G7IS29), MTR_2g099570 (G7IS30), MTR_3g079450 (G7J632), MTR_5g024020 (G7K036), MTR_8g020970 (G7L7J8), MTR_8g020990 (G7L7K0), MTR_8g018420 (G7LI99), MTR_8g018430 (G7LIA0), MTR_8g018450 (G7LIA2), MTR_8g018510 (G7LIX6), MTR_8g018520 (G7LIX7), MTR_8g018550 (G7LIY0), MTR_8g018570 (G7LIY2), MTR_8g018690 (G7LIZ2), MTR_8g018730 (G7LIZ6), MTR_8g018735 (A0A072TLZ7), MTR_4g066170 (A0A072UMH4), MTR_3g081130 (A0A072V0C7)
  (9Z,12Z)-octadecadienoate + O2 = (9S)-hydroperoxy-(10E,12Z)-octadecadienoate [RHEA:30291]
Other members. Genes: MTR_3g079420 (G7J629), MTR_7g113410 (G7KYM9), MTR_8g011340 (G7LEB2), MTR_8g018590 (G7LIY4), MTR_8g018620 (G7LIY6), MTR_8g018650 (G7LIY9), MTR_8g018690 (G7LIZ1), MTR_8g018730 (A0A072TMK8), MTR_8g080230 (A0A072TTP2), MTR_6g452500 (A0A072UA69), MTR_4g088810 (A0A072UMZ6)
